# Pyrimidine metabolism - Eikenella exigua
KEGG pathway eex00240
Organism: Eikenella exigua (Prokaryotes > Bacteria > Betaproteobacteria > Eikenella)
Genes are placed on KEGG's reference pathway by orthology. The organism may not use every step.
Class: Metabolism > Nucleotide metabolism

De novo pyrimidine biosynthesis, glutamine (+ PRPP) => UMP (module M00051, complete in this genome):
(1) L-Glutamine => Carbamoyl phosphate. 2 ATP + L-Glutamine + HCO3- + H2O <=> 2 ADP + Orthophosphate + L-Glutamate + Carbamoyl phosphate (R00575, EC 6.3.5.5). Catalysed by carbamoyl-phosphate synthase large subunit: carB (EZJ17_00470); carbamoyl-phosphate synthase small subunit: EZJ17_07150.
(2) Carbamoyl phosphate => N-Carbamoyl-L-aspartate. Carbamoyl phosphate + L-Aspartate <=> Orthophosphate + N-Carbamoyl-L-aspartate (R01397, EC 2.1.3.2). Catalysed by aspartate carbamoyltransferase catalytic subunit: pyrB (EZJ17_00065); aspartate carbamoyltransferase regulatory subunit: EZJ17_00055.
(3) N-Carbamoyl-L-aspartate <=> (S)-Dihydroorotate. (S)-Dihydroorotate + H2O <=> N-Carbamoyl-L-aspartate (R01993, EC 3.5.2.3). Catalysed by dihydroorotase: pyrC (EZJ17_05840).
(4) (S)-Dihydroorotate <=> Orotate. (S)-Dihydroorotate + Fumarate <=> Orotate + Succinate (R01867, EC 1.3.98.1). Catalysed by dihydroorotate dehydrogenase (fumarate): EZJ17_01640.
(5) Orotate + 5-Phospho-alpha-D-ribose 1-diphosphate <=> Orotidine 5'-phosphate. Orotidine 5'-phosphate + Diphosphate <=> Orotate + 5-Phospho-alpha-D-ribose 1-diphosphate (R01870, EC 2.4.2.10). Catalysed by orotate phosphoribosyltransferase: pyrE (EZJ17_08860).
(6) Orotidine 5'-phosphate => UMP. Orotidine 5'-phosphate <=> UMP + CO2 (R00965, EC 4.1.1.23). Catalysed by orotidine-5'-phosphate decarboxylase: pyrF (EZJ17_02195).

Pyrimidine deoxyribonucleotide biosynthesis, UDP => dTTP (module M00938, complete in this genome):
(1) UDP => dUDP. dUDP + Thioredoxin disulfide + H2O <=> Thioredoxin + UDP (R02018, EC 1.17.4.1). Catalysed by ribonucleoside-diphosphate reductase alpha chain: nrdA (EZJ17_05210); ribonucleoside-diphosphate reductase beta chain: nrdB (EZJ17_05215).
(2) dUDP <=> dUTP. ATP + dUDP <=> ADP + dUTP (R02331, EC 2.7.4.6). Catalysed by nucleoside-diphosphate kinase: EZJ17_08900.
(3) dUTP => dUMP. dUTP + H2O <=> dUMP + Diphosphate (R02100, EC 3.6.1.23). Catalysed by dUTP diphosphatase: EZJ17_03310.
(4) dUMP => dTMP. dUMP + 5,10-Methylenetetrahydrofolate <=> Dihydrofolate + dTMP (R02101, EC 2.1.1.45). Catalysed by thymidylate synthase: EZJ17_08310.
(5) dTMP => dTDP. ATP + dTMP <=> ADP + dTDP (R02094, EC 2.7.4.9). Catalysed by dTMP kinase: EZJ17_03610.
(6) dTDP <=> dTTP. ATP + dTDP <=> ADP + dTTP (R02093, EC 2.7.4.6). Catalysed by nucleoside-diphosphate kinase: EZJ17_08900.

Pyrimidine ribonucleotide biosynthesis, UMP => UDP/UTP,CDP/CTP (module M00052, complete in this genome):
(1) UMP <=> UDP. ATP + UMP <=> ADP + UDP (R00158, EC 2.7.4.22). Catalysed by uridylate kinase: EZJ17_03420.
(2) UDP <=> UTP. ATP + UDP <=> ADP + UTP (R00156, EC 2.7.4.6). Catalysed by nucleoside-diphosphate kinase: EZJ17_08900.
(3) UTP => CTP. ATP + UTP + Ammonia <=> ADP + Orthophosphate + CTP (R00571, EC 6.3.4.2). Catalysed by CTP synthase: EZJ17_06660. Alternatively: ATP + UTP + L-Glutamine + H2O <=> ADP + Orthophosphate + CTP + L-Glutamate (R00573, EC 6.3.4.2). Catalysed by CTP synthase: EZJ17_06660.
(4) CTP <=> CDP. ATP + CDP <=> ADP + CTP (R00570, EC 2.7.4.6). Catalysed by nucleoside-diphosphate kinase: EZJ17_08900.

Deoxyribonucleotide biosynthesis, ADP/GDP/CDP/UDP => dATP/dGTP/dCTP/dUTP (module M00053, complete in this genome):
(1) ADP => dADP. dADP + Thioredoxin disulfide + H2O <=> Thioredoxin + ADP (R02017, EC 1.17.4.1). Catalysed by ribonucleoside-diphosphate reductase alpha chain: nrdA; ribonucleoside-diphosphate reductase beta chain: nrdB.
(2) dADP => dATP. ATP + dADP <=> ADP + dATP (R01137, EC 2.7.4.6). Catalysed by nucleoside-diphosphate kinase: EZJ17_08900.
(3) New starting compound: GDP => dGDP. dGDP + Thioredoxin disulfide + H2O <=> GDP + Thioredoxin (R02019, EC 1.17.4.1). Catalysed by ribonucleoside-diphosphate reductase alpha chain: nrdA; ribonucleoside-diphosphate reductase beta chain: nrdB.
(4) dGDP => dGTP. ATP + dGDP <=> ADP + dGTP (R01857, EC 2.7.4.6). Catalysed by nucleoside-diphosphate kinase: EZJ17_08900.
(5) New starting compound: CDP => dCDP. dCDP + Thioredoxin disulfide + H2O <=> Thioredoxin + CDP (R02024, EC 1.17.4.1). Catalysed by ribonucleoside-diphosphate reductase alpha chain: nrdA; ribonucleoside-diphosphate reductase beta chain: nrdB.
(6) dCDP <=> dCTP. ATP + dCDP <=> ADP + dCTP (R02326, EC 2.7.4.6). Catalysed by nucleoside-diphosphate kinase: EZJ17_08900.
(7) New starting compound: UDP => dUDP. Reaction R02018 (nrdA, nrdB), as in step 1 of module M00938.
(8) dUDP <=> dUTP. Reaction R02331 (EZJ17_08900), as in step 2 of module M00938.

Further reactions:
3-Oxopropanoate => 3-Hydroxypropanoate. 3-Hydroxypropanoate + NADP+ <=> 3-Oxopropanoate + NADPH + H+ (R09289, EC 1.1.1.-). Catalysed by 3-hydroxy acid dehydrogenase / malonic semialdehyde reductase: EZJ17_01375.
Uracil => UMP. UMP + Diphosphate <=> Uracil + 5-Phospho-alpha-D-ribose 1-diphosphate (R00966, EC 2.4.2.9). Catalysed by uracil phosphoribosyltransferase: EZJ17_05110.
UMP => Uridine. UMP + H2O <=> Uridine + Orthophosphate (R00963, EC 3.1.3.5). Catalysed by 5'-nucleotidase: EZJ17_01030; 5'/3'-nucleotidase: surE (EZJ17_09005).
dUMP => dUDP. ATP + dUMP <=> ADP + dUDP (R02098, EC 2.7.4.9). Catalysed by dTMP kinase: EZJ17_03610.
dUMP => Deoxyuridine. dUMP + H2O <=> Deoxyuridine + Orthophosphate (R02102, EC 3.1.3.5). Catalysed by 5'-nucleotidase: EZJ17_01030; 5'/3'-nucleotidase: surE.
dTMP => Thymidine. dTMP + H2O <=> Thymidine + Orthophosphate (R01569, EC 3.1.3.5). Catalysed by 5'-nucleotidase: EZJ17_01030; 5'/3'-nucleotidase: surE.
dTTP => dTMP. dTTP + H2O <=> dTMP + Diphosphate (R11323, EC 3.6.1.-). Catalysed by nucleoside triphosphate pyrophosphatase: EZJ17_00190.
UTP => UMP. UTP + H2O <=> UMP + Diphosphate (R00662, EC 3.6.1.-). Catalysed by nucleoside triphosphate pyrophosphatase: EZJ17_00190.
UTP => dUTP. UTP + Formate <=> dUTP + CO2 + H2O (R11635, EC 1.1.98.6). Catalysed by ribonucleoside-triphosphate reductase (formate): nrdD (EZJ17_08240).
CTP => CMP. CTP + H2O <=> CMP + Diphosphate (R00515, EC 3.6.1.-). Catalysed by nucleoside triphosphate pyrophosphatase: EZJ17_00190.
CMP => Cytidine. CMP + H2O <=> Cytidine + Orthophosphate (R00511, EC 3.1.3.5). Catalysed by 5'-nucleotidase: EZJ17_01030; 5'/3'-nucleotidase: surE.
CMP <=> CDP. ATP + CMP <=> ADP + CDP (R00512, EC 2.7.4.25). Catalysed by CMP/dCMP kinase: EZJ17_02500.
dCMP => Deoxycytidine. dCMP + H2O <=> Deoxycytidine + Orthophosphate (R01664, EC 3.1.3.5). Catalysed by 5'-nucleotidase: EZJ17_01030; 5'/3'-nucleotidase: surE.
dCMP <=> dCDP. ATP + dCMP <=> ADP + dCDP (R01665, EC 2.7.4.25). Catalysed by CMP/dCMP kinase: EZJ17_02500.
2'-Deoxy-5-hydroxymethylcytidine-5'-diphosphate => 2'-Deoxy-5-hydroxymethylcytidine-5'-triphosphate. 2'-Deoxy-5-hydroxymethylcytidine-5'-diphosphate + ATP <=> 2'-Deoxy-5-hydroxymethylcytidine-5'-triphosphate + ADP (R00139, EC 2.7.4.6). Catalysed by nucleoside-diphosphate kinase: EZJ17_08900.
dCTP => dUTP. dCTP + H2O <=> dUTP + Ammonia (R02325, EC 3.5.4.13). Catalysed by dCTP deaminase: EZJ17_00760.
CTP => dCTP. CTP + Formate <=> dCTP + CO2 + H2O (R11636, EC 1.1.98.6). Catalysed by ribonucleoside-triphosphate reductase (formate): nrdD.
3'-UMP => Uridine. 3'-UMP + H2O <=> Uridine + Orthophosphate (R01877, EC 3.1.3.6). Catalysed by 5'/3'-nucleotidase: surE.
3'-CMP => Cytidine. 3'-CMP + H2O <=> Cytidine + Orthophosphate (R02370, EC 3.1.3.6). Catalysed by 5'/3'-nucleotidase: surE.

Compounds on the reference map, across all species:
UDP; DNA; RNA; CMP; CTP; L-Glutamine; UTP; Urea; beta-Alanine; UMP; Uracil; CDP; 5-Phospho-alpha-D-ribose 1-diphosphate; Carbamoyl phosphate; Thymine; Thymidine; 3-Oxopropanoate; dCMP; Orotate; Uridine; (S)-Dihydroorotate; dTDP; dTMP; dUMP; Cytosine; Malonate; 5,6-Dihydrouracil; N-Carbamoyl-L-aspartate; dCTP; dTTP; dUTP; Cytidine; Deoxyuridine; 2-Deoxy-D-ribose 1-phosphate; dCDP; Barbiturate; Deoxycytidine; 3',5'-Cyclic CMP; 3-Hydroxypropanoate; Orotidine 5'-phosphate; Pseudouridine 5'-phosphate; (R)-3-Amino-2-methylpropanoate; dUDP; 3'-UMP; Carbamate; Pseudouridine; Methylmalonate; 2',3'-Cyclic CMP; 2',3'-Cyclic UMP; 5-Methylcytosine; 3-Ureidopropionate; 5-Hydroxymethyldeoxycytidylate; 5-Methylbarbiturate; 3'-CMP; P1,P4-Bis(5'-uridyl) tetraphosphate; 2'-Deoxy-5-hydroxymethylcytidine-5'-diphosphate; 2'-Deoxy-5-hydroxymethylcytidine-5'-triphosphate; 3-Oxo-3-ureidopropanoate; (Z)-3-Ureidoacrylate peracid; (Z)-3-Peroxyaminoacrylate; Aminoacrylate; Ureidoacrylate; 3-Oxo-3-ureidoisobutyrate; (R)-5,6-Dihydrothymine; (R)-3-Ureidoisobutyrate; 3',5'-Cyclic UMP

Modules complete in this genome:
De novo pyrimidine biosynthesis, glutamine (+ PRPP) => UMP (M00051)
Pyrimidine ribonucleotide biosynthesis, UMP => UDP/UTP,CDP/CTP (M00052)
Deoxyribonucleotide biosynthesis, ADP/GDP/CDP/UDP => dATP/dGTP/dCTP/dUTP (M00053)
Pyrimidine deoxyribonucleotide biosynthesis, UDP => dTTP (M00938)

Related pathways:
Pentose phosphate pathway; Arginine biosynthesis; Alanine, aspartate and glutamate metabolism; Valine, leucine and isoleucine degradation; beta-Alanine metabolism
